tRNA modification in Marvinbryantia formatexigens DSM 14469

Genome GCF_025148285.1 (Clostridia); 36 of 67 orthologous groups present.

- DusA, tRNA-dihydrouridine synthase (COG0042; EC 1.3.1.91): NQ534_RS12460 (WP_242655301.1, 281 aa), NQ534_RS14810 (WP_006861567.1, 333 aa)
  (1) 5,6-dihydrouridine(20) in tRNA + NADP(+) = uridine(20) in tRNA + NADPH + H(+). (2) 5,6-dihydrouridine(20) in tRNA + NAD(+) = uridine(20) in tRNA + NADH + H(+)
- MiaA, tRNA A37 N6-isopentenylltransferase MiaA (COG0324; EC 2.5.1.75): NQ534_RS19560 (WP_006861065.1, 321 aa)
  adenosine(37) in tRNA + dimethylallyl diphosphate = N(6)-dimethylallyladenosine(37) in tRNA + diphosphate
- MiaB, tRNA A37 methylthiotransferase MiaB (COG0621; EC 2.8.4.3): NQ534_RS17650 (WP_006862545.1, 454 aa), NQ534_RS18705 (WP_040782603.1, 445 aa), NQ534_RS19545 (WP_040782441.1, 481 aa)
  N(6)-dimethylallyladenosine(37) in tRNA + (sulfur carrier)-SH + AH2 + 2 S-adenosyl-L-methionine = 2-methylsulfanyl-N(6)-dimethylallyladenosine(37) in tRNA + (sulfur carrier)-H + 5'-deoxyadenosine + L-methionine + A + S-adenosyl-L-homocysteine + 2 H(+)
- TsaB, tRNA A37 threonylcarbamoyladenosine modification protein TsaB (COG1214): NQ534_RS16495 (WP_006863358.1, 238 aa)
- TsaC, tRNA A37 threonylcarbamoyladenosine synthetase subunit TsaC/SUA5/YrdC (COG0009; EC 2.7.7.87): NQ534_RS07475 (WP_006863227.1, 348 aa)
  L-threonine + hydrogencarbonate + ATP = L-threonylcarbamoyladenylate + diphosphate + H2O
- TsaD, tRNA A37 threonylcarbamoyltransferase TsaD (COG0533; EC 2.3.1.234): NQ534_RS16515 (WP_006863354.1, 342 aa)
  L-threonylcarbamoyladenylate + adenosine(37) in tRNA = N(6)-L-threonylcarbamoyladenosine(37) in tRNA + AMP + H(+)
- TsaE, tRNA A37 threonylcarbamoyladenosine biosynthesis protein TsaE (COG0802): NQ534_RS16490 (WP_006863359.1, 145 aa)
- TcdA, tRNA A37 threonylcarbamoyladenosine dehydratase (COG1179): NQ534_RS05400 (WP_006862835.1, 275 aa)
- Trm11, tRNA G10 N-methylase Trm11 (COG1041; EC 2.1.1.214): NQ534_RS00860 (WP_006860205.1, 494 aa)
  guanosine(10) in tRNA + S-adenosyl-L-methionine = N(2)-methylguanosine(10) in tRNA + S-adenosyl-L-homocysteine + H(+)
- TrmB, tRNA G46 N7-methylase TrmB (COG0220; EC 2.1.1.33): NQ534_RS09390 (WP_081455618.1, 233 aa)
  guanosine(46) in tRNA + S-adenosyl-L-methionine = N(7)-methylguanosine(46) in tRNA + S-adenosyl-L-homocysteine
- TrmD, tRNA G37 N-methylase TrmD (COG0336; EC 2.1.1.228): NQ534_RS19045 (WP_006861175.1, 244 aa)
  guanosine(37) in tRNA + S-adenosyl-L-methionine = N(1)-methylguanosine(37) in tRNA + S-adenosyl-L-homocysteine + H(+)
- MnmA, tRNA U34 2-thiouridine synthase MnmA/TrmU, contains the PP-loop ATPase domain (COG0482; EC 2.8.1.13): NQ534_RS02625 (WP_006863549.1, 357 aa)
  S-sulfanyl-L-cysteinyl-[protein] + uridine(34) in tRNA + AH2 + ATP = 2-thiouridine(34) in tRNA + L-cysteinyl-[protein] + A + AMP + diphosphate + H(+)
- MnmE, tRNA U34 5-carboxymethylaminomethyl modifying GTPase MnmE/TrmE (COG0486): NQ534_RS09810 (WP_040784978.1, 457 aa)
- MnmG, tRNA U34 5-carboxymethylaminomethyl modifying enzyme MnmG/GidA (COG0445): NQ534_RS09815 (WP_006863943.1, 627 aa)
- PcnB, tRNA nucleotidyltransferase/poly(A) polymerase (COG0617; EC 2.7.7.72): NQ534_RS03460 (WP_006862168.1, 457 aa)
  a tRNA precursor + 2 CTP + ATP = a tRNA with a 3' CCA end + 3 diphosphate
- QueA, S-adenosylmethionine:tRNA-ribosyltransferase-isomerase (queuine synthetase) (COG0809; EC 2.4.99.17): NQ534_RS18360 (WP_006863453.1, 341 aa)
  7-aminomethyl-7-carbaguanosine(34) in tRNA + S-adenosyl-L-methionine = epoxyqueuosine(34) in tRNA + adenine + L-methionine + 2 H(+)
- QueE, 7-carboxy-7-deazaguanine synthase NrdG/QueE (COG0602; EC:4.3.99.3): NQ534_RS01045 (WP_040781647.1, 163 aa)
  6-carboxy-5,6,7,8-tetrahydropterin + H(+) = 7-carboxy-7-carbaguanine + NH4(+)
- SpoU, tRNA G18 (ribose-2'-O)-methylase SpoU (COG0566; EC 2.1.1.34): NQ534_RS12915 (WP_006862930.1, 245 aa), NQ534_RS13415 (WP_006863811.1, 277 aa), NQ534_RS14775 (WP_006861558.1, 260 aa)
  guanosine(18) in tRNA + S-adenosyl-L-methionine = 2'-O-methylguanosine(18) in tRNA + S-adenosyl-L-homocysteine + H(+)
- TadA, tRNA(Arg) A34 adenosine deaminase TadA (COG0590; EC 3.5.4.33): NQ534_RS11490 (WP_006859871.1, 166 aa)
  adenosine(34) in tRNA + H2O + H(+) = inosine(34) in tRNA + NH4(+)
- RluF, tRNA(Tyr)-35 pseudouridylate synthase RluF (COG1187): NQ534_RS19955 (WP_006861924.1, 250 aa), NQ534_RS20355 (WP_040783070.1, 258 aa)
- Tgt, Queuine/archaeosine tRNA-ribosyltransferase (COG0343; EC 2.4.2.29): NQ534_RS20220 (WP_040783085.1, 376 aa)
  7-aminomethyl-7-carbaguanine + guanosine(34) in tRNA = 7-aminomethyl-7-carbaguanosine(34) in tRNA + guanine
- TilS, tRNA(Ile)-lysidine synthase TilS/MesJ or tRNA-C32 2-thiocytidine synthase TtcA (COG0037; EC 6.3.4.19;EC 2.8.1.-): NQ534_RS20415 (WP_040783063.1, 276 aa), NQ534_RS21365 (WP_006862158.1, 471 aa)
  cytidine(34) in tRNA(Ile2) + L-lysine + ATP = lysidine(34) in tRNA(Ile2) + AMP + diphosphate + H(+)
- TmcAL, tRNA(Met) C34-N4-acetylcytidine synthase TmcAL (COG1323; EC 6.3.4.-): NQ534_RS18830 (WP_074679791.1, 474 aa)
- Trm4, tRNA-C34 or C48 C5-methylase Trm4/Trm9 (COG0144; EC:2.1.1.229;EC 2.1.1.-): NQ534_RS09310 (WP_040784302.1, 553 aa), NQ534_RS15545 (WP_040783926.1, 451 aa), NQ534_RS19960 (WP_242655346.1, 531 aa)
  5-(carboxymethyl)uridine(34) in tRNA + S-adenosyl-L-methionine = 5-(2-methoxy-2-oxoethyl)uridine(34) in tRNA + S-adenosyl-L-homocysteine
- TrmA, tRNA/tmRNA/rRNA uracil-C5-methylase, TrmA/RlmC/RlmD family (COG2265; EC 2.1.1.35;EC 2.1.1.189;EC 2.1.1.190): NQ534_RS02335 (WP_006862284.1, 533 aa), NQ534_RS06820 (WP_040782817.1, 455 aa), NQ534_RS12515 (WP_006860394.1, 399 aa)
  uridine(54) in tRNA + S-adenosyl-L-methionine = 5-methyluridine(54) in tRNA + S-adenosyl-L-homocysteine + H(+); uridine(747) in 23S rRNA + S-adenosyl-L-methionine = 5-methyluridine(747) in 23S rRNA + S-adenosyl-L-homocysteine + H(+); uridine(1939) in 23S rRNA + S-adenosyl-L-methionine = 5-methyluridine(1939) in 23S rRNA + S-adenosyl-L-homocysteine + H(+)
- Dcm, tRNA-C38 C5-methylase DNMT2/TRDMT1 (COG0270; EC 2.1.1.204): NQ534_RS00755 (WP_242655296.1, 92 aa), NQ534_RS00760 (WP_006860228.1, 351 aa), NQ534_RS07995 (WP_006860764.1, 378 aa), NQ534_RS13325 (WP_006863831.1, 461 aa), NQ534_RS13795 (WP_006860086.1, 311 aa), NQ534_RS13800 (WP_006860087.1, 475 aa)
  cytidine(38) in tRNA + S-adenosyl-L-methionine = 5-methylcytidine(38) in tRNA + S-adenosyl-L-homocysteine + H(+)
- CmoB, tRNA-U34 carboxymethyltransferase CmoB (COG0500; EC 2.5.1.-): NQ534_RS04070 (WP_040782400.1, 393 aa)
- CmoM, tRNA-U34 5-carboxymethoxyuridine methylase CmoM (COG2227; EC:2.1.1.-): NQ534_RS03280 (WP_006862128.1, 252 aa), NQ534_RS09485 (WP_006863070.1, 195 aa)
- TapT, tRNA-U47 aminocarboxypropyltransferase TapT (COG1187; EC:2.5.1.25): NQ534_RS19955 (WP_006861924.1, 250 aa), NQ534_RS20355 (WP_040783070.1, 258 aa)
  a uridine in tRNA + S-adenosyl-L-methionine = a 3-[(3S)-3-amino-3-carboxypropyl]uridine in tRNA + S-methyl-5'-thioadenosine + H(+)
- TrmK, tRNA-A22 N1-methylase (COG2384; EC 2.1.1.217): NQ534_RS17770 (WP_242655371.1, 311 aa)
  adenosine(22) in tRNA + S-adenosyl-L-methionine = N(1)-methyladenosine(22) in tRNA + S-adenosyl-L-homocysteine + H(+)
- TrmL, tRNA(Leu) C34 or U34 (ribose-2'-O)-methylase TrmL, contains SPOUT domain (COG0219; EC 2.1.1.207): NQ534_RS06855 (WP_040782739.1, 166 aa)
  (1) cytidine(34) in tRNA + S-adenosyl-L-methionine = 2'-O-methylcytidine(34) in tRNA + S-adenosyl-L-homocysteine + H(+). (2) 5-carboxymethylaminomethyluridine(34) in tRNA(Leu) + S-adenosyl-L-methionine = 5-carboxymethylaminomethyl-2'-O-methyluridine(34) in tRNA(Leu) + S-adenosyl-L-homocysteine + H(+)
- TrmN6, tRNA1(Val) A37 N6-methylase TrmN6 (COG4123; EC 2.1.1.223): NQ534_RS09120 (WP_006860489.1, 245 aa)
  adenosine(37) in tRNA1(Val) + S-adenosyl-L-methionine = N(6)-methyladenosine(37) in tRNA1(Val) + S-adenosyl-L-homocysteine + H(+)
- TrmR, tRNA 5-hydroxyU34 O-methylase TrmR/YrrM (COG4122; EC 2.1.1.-): NQ534_RS17685 (WP_006862552.1, 214 aa)
- Trm14, tRNA-G6 N2-methylase Trm14 (COG0116; EC 2.1.1.256): NQ534_RS03840 (WP_006862242.1, 387 aa)
  guanosine(6) in tRNA + S-adenosyl-L-methionine = N(2)-methylguanosine(6) in tRNA + S-adenosyl-L-homocysteine + H(+)
- TruA, tRNA-U38,U39,U40 pseudouridine synthase TruA (COG0101; EC 5.4.99.12): NQ534_RS06545 (WP_006861428.1, 280 aa), NQ534_RS13100 (WP_006864144.1, 245 aa)
  uridine(38/39/40) in tRNA = pseudouridine(38/39/40) in tRNA
- TruB, tRNA-U55 pseudouridine synthase TruB (COG0130; EC 5.4.99.25): NQ534_RS03045 (WP_006864600.1, 332 aa)
  uridine(55) in tRNA = pseudouridine(55) in tRNA
Not found in this genome: MiaE (COG4445), Bud32 (COG3642), Pcc1 (COG2892), MnmC (COG4121), QueC (COG0603), QueD (COG0720), QueFC (COG0780), QueG (COG1600), CCA1 (COG1746), Cgi121 (COG1617), Gcd14 (COG2519), Pus10 (COG1258), SEN2 (COG1676), SelU (COG2603), Tan1 (COG1818), Thg1 (COG4021), TiaS (COG1571), TmcA (COG1444), Trl1 (COG5324), Trm5 (COG2520), Trm7 (COG0293), TrmFO (COG1206), TrmJ (COG0565), TrmO (COG1720), TrmY (COG1901), Trm1 (COG1867), Trm10 (COG2419), TruD (COG0585), Tyw1 (COG0731), Tyw3 (COG1590),  (COG2117)
